# Selenocompound metabolism - Bordetella bronchialis
KEGG pathway bbro00450
Organism: Bordetella bronchialis (Prokaryotes > Bacteria > Betaproteobacteria > Bordetella)
Derived from the reference map by orthology, which does not show that the pathway is active here.
Class: Metabolism > Metabolism of other amino acids

[Reactions]
* Hydrogen selenide => Selenophosphoric acid. ATP + Hydrogen selenide + H2O <=> AMP + Selenophosphoric acid + Orthophosphate (R03595, EC 2.7.9.3). Catalysed by selenide, water dikinase: BAU06_24400.
* L-Seryl-tRNA(Sec) + Selenophosphoric acid => L-Selenocysteinyl-tRNA(Sec). L-Seryl-tRNA(Sec) + Selenophosphoric acid <=> L-Selenocysteinyl-tRNA(Sec) + Orthophosphate (R08219, EC 2.9.1.1). Catalysed by L-seryl-tRNA(Ser) seleniumtransferase: BAU06_18520.
* Selenate => Adenylyl selenate. ATP + Selenate <=> Diphosphate + Adenylyl selenate (R04929, EC 2.7.7.4). Catalysed by sulfate adenylyltransferase subunit 1: BAU06_17810; sulfate adenylyltransferase subunit 2: BAU06_17815.
* L-Selenocystathionine => Selenohomocysteine. L-Selenocystathionine + H2O <=> Selenohomocysteine + Ammonia + Pyruvate (R04941, EC 4.4.1.13). Catalysed by cysteine-S-conjugate beta-lyase: BAU06_00545, BAU06_04430, BAU06_07020.
* Selenohomocysteine => L-Selenomethionine. Selenohomocysteine + 5-Methyltetrahydropteroyltri-L-glutamate <=> L-Selenomethionine + Tetrahydropteroyltri-L-glutamate (R09365, EC 2.1.1.13, 2.1.1.14). Catalysed by 5-methyltetrahydrofolate--homocysteine methyltransferase: BAU06_23380; 5-methyltetrahydropteroyltriglutamate--homocysteine methyltransferase: BAU06_09070.
* L-Selenomethionine => Selenomethionyl-tRNA(Met). ATP + L-Selenomethionine + tRNA(Met) <=> AMP + Diphosphate + Selenomethionyl-tRNA(Met) (R04773, EC 6.1.1.10). Catalysed by methionyl-tRNA synthetase: metG (BAU06_02450).
* Selenite => Hydrogen selenide. Hydrogen selenide + 3 NADP+ + 3 H2O <=> Selenite + 3 NADPH + 5 H+ (R03596, EC 1.8.1.9). Catalysed by thioredoxin reductase (NADPH): BAU06_19560.
* Methylselenic acid => Methaneselenol. 2 NADPH + 2 H+ + Methylselenic acid <=> 2 NADP+ + 2 H2O + Methaneselenol (R09372, EC 1.8.1.9). Catalysed by thioredoxin reductase (NADPH): BAU06_19560.
